Protein homeostasis > ubiquitin-proteasome system > ubiquitin-fold protein conjugation > ubiquitin conjugation (ubiquitylation) > ubiquitin-ligase E3 activities > HECT-type E3 ligase activities > monomeric E3 ubiquitin ligase (HECT)
Selaginella moellendorffii, MapMan bin assignment (PLAZA 5.0)

Identifier: 19.2.2.1.4.1.1
Parent bin: Protein homeostasis > ubiquitin-proteasome system > ubiquitin-fold protein conjugation > ubiquitin conjugation (ubiquitylation) > ubiquitin-ligase E3 activities > HECT-type E3 ligase activities

Genes assigned to this bin (6):
SMO118G0088 SMO119G0395 SMO165G0153 SMO197G0019 SMO239G0066 SMO367G0244
